Organism: Homo sapiens
Modification: phosphorylation
Evidence: text mining, prediction, high-throughput screens or automatic expansion of pathway diagrams; not curated as such by hand; the effect may be indirect

Proteins and sites reported downstream:
CELF1: Ser302 [Sparser; PMID 31877772]
IRS2: Ser388 [REACH, Sparser; PMID 26657864]

Upstream protein: CCND3
Protein name: G1/S-specific cyclin-D3